One subsystem of Methylocystis_hirsuta (SergioBordel/ModelsMethanotrophs), a genome-scale metabolic model of Methylocystis hirsuta: 5 reactions and 6 genes.
The model file names no subsystems; reactions are grouped by the subsystem or pathway that their identifiers have in BiGG, VMH, KEGG or MetaCyc, so a group may be only a fragment of its pathway.

1. carbonate hydro lyase carbon dioxide forming, EC 4.2.1.1
   H+ + H2CO3 ⇌ H2O + CO2  (cytosol_0)

2. ammonium-hydroxide:NADP+ oxidoreductase, EC 1.6.6.-, 1.7.1.15, 1.7.1.4
   3 NADH + 5 H+ + Nitrite → 2 H2O + 3 NAD + NH3  (cytosol_0)
   Genes: 369798.4.peg.730

3. Ammonia:ferredoxin oxidoreductase, EC 1.7.7.1
   2 H2O + NH3 + 6 Oxidizedferredoxin ⇌ 8 H+ + Nitrite + 6 Reducedferredoxin  (cytosol_0)
   Genes: 369798.4.peg.731

4. Nitrite reductase NADPH, EC 1.7.1.4
   3 NADPH + 5 H+ + Nitrite → 2 H2O + 3 NADP + NH3  (cytosol_0)

5. reduced ferredoxin:dinitrogen oxidoreductase (ATP-hydrolysing), EC 1.18.6.1
   16 H2O + 16 ATP + N2 + 8 Reducedferredoxin ⇌ 16 ADP + 16 Phosphate + 2 NH3 + 6 H+ + 8 Oxidizedferredoxin + H2  (cytosol_0)
   Genes: 369798.4.peg.906 or 369798.4.peg.952 or 369798.4.peg.906 or 369798.4.peg.952 or 369798.4.peg.908 or 369798.4.peg.907

Subsystem: Nitrogen metabolism